Betaine biosynthesis via choline pathway in Cephalopterus ornatus

Class: Amine and polyamine biosynthesis. Proteins placed by automatic annotation (unreviewed entries).

Sub-pathway: betaine aldehyde from choline (cytochrome c reductase route)
Step 1 of 1: choline dehydrogenase (EC 1.1.99.1). Genes: Chdh (CEPORN_R14309, A0A7K5U716)
  choline + A = betaine aldehyde + AH2 [RHEA:17433]
